A KEGG organism pathway
Organism: Auxenochlorella protothecoides (Eukaryotes > Plants > Green algae > Trebouxiophyceae)
Derived from the reference map by orthology, which does not show that the pathway is active here.

[Interactions and regulation (reference wiring, genes placed by orthology)]
  F751_1459 [SEC13]/F751_6771 [SEC31] binds F751_5708 [SEC23]/F751_0368 [SEC24]/F751_5027 [SEC24].
  F751_1014 [ERO1L] activates F751_3271 [PDIA1].
  F751_1800 [NPLOC4] binds F751_5643 [UFD1].

[Genes]
  F751_1501: Protein transport protein Sec61 subunit gamma-1 [K07342]
  F751_4601: Translocation protein sec62 [K12275]
  F751_0068: Translocation protein SEC63-like protein [K09540]
  F751_5251: Dolichyl-diphosphooligosaccharide-protein glycosyltransferase subunit 1 [K12666]
  F751_6619: Dolichyl-diphosphooligosaccharide-protein glycosyltransferase subunit DAD1 [K12668]
  F751_6913: Dolichyl-diphosphooligosaccharide-protein glycosyltransferase 48 kDa subunit [K12670]
  F751_0618: Dolichyl-diphosphooligosaccharide-protein glycosyltransferase subunit STT3 [K07151; EC 2.4.99.18]
  F751_4268: hypothetical protein [K19478]
  F751_4830: Mannosyl-oligosaccharide glucosidase [K01228; EC 3.2.1.106]
  F751_4648: Hypoxia up-regulated protein 1 [K09486]
  F751_3275: Luminal-binding protein 5 [K09490; EC 5.6.1.10]
  F751_5041: DnaJ-like protein subfamily B member 11 [K09517]
  F751_3274: Endoplasmin-like protein [K09487]
  F751_4043: Heat shock protein 83-1 [K09487]
  F751_0574: Neutral alpha-glucosidase AB [K05546; EC 3.2.1.207]
  F751_5652: Glucosidase 2 subunit beta [K08288]
  F751_5645: Calnexin-like protein 1 [K08054]
  F751_5574: Mannosyl-oligosaccharide 1,2-alpha-mannosidase MNS1 [K01230; EC 3.2.1.113]
  F751_6268: Endoplasmic reticulum mannosyl-oligosaccharide 1,2-alpha-mannosidase [K23741; EC 3.2.1.209]
  F751_6191: SEC12-like protein 2 [K14003]
  F751_1459: SEC13-like protein [K14004]
  F751_6771: Protein transport protein SEC31 [K14005]
  F751_5708: Protein transport protein SEC23 [K14006]
  F751_0368: Protein transport protein Sec24-like CEF [K14007]
  F751_5027: Protein transport protein Sec24-like [K14007]
  F751_4763: UDP-glucose:glycoprotein glucosyltransferase [K11718; EC 2.4.1.-]
  F751_4086: putative alpha-mannosidase I MNS5 [K10086]
  F751_3271: Protein disulfide isomerase-like 1-4 [K09580; EC 5.3.4.1]
  F751_1014: Endoplasmic oxidoreductin-1 [K10950; EC 1.8.4.-]
  F751_4397: Protein OS-9 [K10088]
  F751_3829: hypothetical protein [K13249]
  F751_6572: Translocon-associated protein subunit beta [K13250]
  F751_0500: Derlin-2.1 [K13989]
  F751_6215: Derlin-1 [K13989]
  F751_6914: UBA and UBX domain-containing protein [K14012]
  F751_1800: NPL4-like protein 2 [K14015]
  F751_5643: Ubiquitin fusion degradation protein 1-like protein [K14016]
  F751_2616: Heat shock cognate 70 kDa protein [K03283]
  F751_3047: Stromal 70 kDa heat shock-related protein, chloroplastic [K03283]
  F751_4627: DnaJ protein-like protein 2 [K09503]
  F751_6270: DnaJ-like protein subfamily B member 14 [K09518]
  F751_2447: Heat shock protein 90-2 [K04079]
  F751_4216: Hsp70-binding protein 1 [K09562]
  F751_3267: 18.1 kDa class I heat shock protein [K13993]
  F751_6653: 17.6 kDa class I heat shock protein 3 [K13993]
  F751_5712: Ubiquitin thioesterase OTU1 [K13719; EC 3.1.2.-]
  F751_4120: Phospholipase A-2-activating protein [K14018]
  F751_5662: putative ubiquitin receptor RAD23a [K10839]
  F751_3657: Ubiquilin-1 [K04523]
  F751_3612: Peptide-N(4)-(N-acetyl-beta-glucosaminyl)asparagine amidase [K01456; EC 3.5.1.52]
  F751_3174: putative ubiquitin conjugation factor E4 [K10597; EC 2.3.2.27]
  F751_1357: Eukaryotic translation initiation factor 2 subunit alpha [K03237]
  F751_4604: Membrane-bound transcription factor site-1 protease [K08653; EC 3.4.21.112]
  F751_2334: Ubiquitin-conjugating enzyme E2 32 [K10578; EC 2.3.2.23]
  F751_3882: putative ubiquitin-conjugating enzyme E2 33 [K04554; EC 2.3.2.23]
  F751_0271: Ubiquitin-conjugating enzyme E2 14 [K10575; EC 2.3.2.23]
  F751_3543: E3 ubiquitin-protein ligase synoviolin [K10601; EC 2.3.2.27]
  F751_1888: E3 ubiquitin-protein ligase [K10666; EC 2.3.2.27]
  F751_3789: Sel-1-like protein 1 [K14026]
  F751_2271: E3 ubiquitin protein ligase RIN2 [K10636; EC 2.3.2.36]
  F751_1431: Ubiquitin-conjugating enzyme E2 28 [K06689; EC 2.3.2.23]
  F751_6626: E3 ubiquitin-protein ligase RBX1 [K03868; EC 2.3.2.32]
  F751_6385: Cullin-1 [K03347]

[Compounds on the reference map, across all species]
Calcium cation; (Glc)3 (GlcNAc)2 (Man)9 (Asn)1; (Glc)1 (GlcNAc)2 (Man)9 (Asn)1; (GlcNAc)2 (Man)9 (Asn)1; (GlcNAc)2 (Man)5 (Asn)1; (GlcNAc)2 (Man)8 (Asn)1

Name of this pathway: Protein processing in endoplasmic reticulum - Auxenochlorella protothecoides
KEGG pathway apro04141
Class: Genetic Information Processing > Folding, sorting and degradation

The endoplasmic reticulum (ER) is a subcellular organelle where proteins are folded with the help of lumenal chaperones. Newly synthesized peptides enter the ER via the sec61 pore and are glycosylated. Correctly folded proteins are packaged into transport vesicles that shuttle them to the Golgi complex. Misfolded proteins are retained within the ER lumen in complex with molecular chaperones. Proteins that are terminally misfolded bind to BiP and are directed toward degradation through the proteasome in a process called ER-associated degradation (ERAD). Accumulation of misfolded proteins in the ER causes ER stress and activates a signaling pathway called the unfolded protein response (UPR). In certain severe situations, however, the protective mechanisms activated by the UPR are not sufficient to restore normal ER function and cells die by apoptosis.

[Related pathways]
  N-Glycan biosynthesis; Proteasome; Protein export
